EMBL GEMs Bartonella rattaustraliani AUST NH4: genome-scale metabolic model of Bartonella rattaustraliani AUST NH4
Built automatically with CarveMe from the RefSeq genome (Machado et al. 2018, PMID 30192979).

The model has 910 reactions, 718 metabolites and 329 genes. Metabolites by compartment: cytosol 508, periplasm 122, extracellular space 88.
The model file names no subsystems; reactions are grouped by the subsystem or pathway that their identifiers have in BiGG, VMH, KEGG or MetaCyc, so a group may be only a fragment of its pathway.

Subsystems (reactions, genes):
- Glycerophospholipid metabolism: 112, 11
- Cell Envelope Biosynthesis: 93, 25
- Exchange and demand reactions: 86, 0
- Transport, Inner Membrane: 79, 28
- Cofactor and Prosthetic Group Biosynthesis: 74, 51
- Nucleotide Salvage Pathway: 51, 25
- Transport: 42, 29
- Transport, Outer Membrane Porin: 27, 0
- Purine and Pyrimidine Biosynthesis: 25, 23
- Alternate Carbon Metabolism: 21, 14
- Transport, extracellular: 20, 10
- Inorganic Ion Transport and Metabolism: 20, 12
- Glycolysis / Gluconeogenesis: 14, 12
- Membrane Lipid Metabolism: 13, 13
- Arginine and proline metabolism: 12, 12
- Threonine and Lysine Metabolism: 12, 11
- Tyrosine, Tryptophan, and Phenylalanine Metabolism: 12, 11
- Valine, leucine, and isoleucine metabolism: 11, 5
- Folate Metabolism: 11, 5
- Lipopolysaccharide Biosynthesis / Recycling: 11, 9
- Pentose phosphate pathway: 10, 7
- Citric Acid Cycle: 9, 8
- Cysteine Metabolism: 8, 7
- Reactions with no subsystem: 8, 5
- Oxidative Phosphorylation: 8, 8
- Transport, Outer Membrane: 7, 3
- Murein Recycling: 7, 9
- Glycine and Serine Metabolism: 7, 3
- Fatty Acid Metabolism: 6, 0
- Alanine and Aspartate Metabolism: 5, 3
- Amino Acid Metabolism: 5, 3
- Vitamins and Cofactor Biosynthesis: 5, 3
- Murein Biosynthesis: 5, 5
- Aromatic Compound degradation: 4, 0
- Methionine Metabolism: 4, 2
- Glutamate metabolism: 4, 4
- Nucleotide Metabolism: 3, 3
- Nucleotides: 3, 1
- Central Metabolism: 3, 3
- Nitrogen metabolism: 3, 2
- Histidine metabolism: 3, 2
- Glycine, serine, alanine, and threonine metabolism: 3, 2
- Anaplerotic Reactions: 3, 5
- Pyruvate metabolism: 2, 1
- TCA cycle: 2, 3
- ATP-driven transport: 2, 5
- Riboflavin metabolism: 2, 2
- Methylglyoxal Metabolism: 2, 2
- Biomass and maintenance functions: 2, 2
- Gluconeogenesis: 2, 1
- Aromatic Compounds Degradation, B Ketoadipate pathway: 1, 0
- Benzoate degradation: 1, 0
- Coenzymes and prosthetic groups: 1, 1
- Starch and sucrose metabolism: 1, 0
- Cellulose Metabolism: 1, 1
- Purine metabolism: 1, 0
- Galactose metabolism: 1, 0
- Glycine, serine and threonine metabolism: 1, 1
- One carbon pool by folate: 1, 0
- Calvin cycle/Pentose phosphate pathway: 1, 0
- Butanoate metabolism: 1, 1
- Amino acids and related molecules: 1, 0
- Channel-type facilitator: 1, 4
- Carbohydrates and related molecules: 1, 0
- 1 2 Propanediol Catabolism: 1, 0
- Wood Ljungadhl Pathway: 1, 0
- NAD Metabolism: 1, 1
- Nicotinate and nicotinamide metabolism: 1, 1
- Folate biosynthesis: 1, 0
- Respiration: 1, 1
- CoA Biosynthesis: 1, 1
- Nucleotides and nucleic acids: 1, 3
- Pentose and glucuronate interconversions: 1, 0
- Fructose and mannose metabolism: 1, 1
- Secondary transporters: 1, 0
- Cofactor and Prosthetic Group Metabolism: 1, 2
- Sulfur metabolism: 1, 0

Biomass reaction Biomass reaction: 0.000215957 10-Formyltetrahydrofolate + 0.497466 L-Alanine + 0.000215957 S-Adenosyl-L-methionine + 0.286451 L-Arginine + 0.233442 L-Asparagine + 0.233442 L-Aspartate + 52.4155 ATP + 0.00504062 Calcium + 0.00504062 Chloride + 0.000557809 Coenzyme A + 9.68419e-05 Co2+ + 0.129292 CTP + 0.000686609 Cu2+ + 0.0886878 L-Cysteine + 0.0253397 DATP + 0.0261638 DCTP + 0.0261638 DGTP + 0.0253397 DTTP + 0.000215957 Flavin adenine dinucleotide oxidized + 0.00650293 Fe2+ + 0.00756142 Fe3+ + 0.254849 L-Glutamine + 0.254849 L-Glutamate + 0.59329 Glycine + 0.208303 GTP + 47.0666 H2O + 0.0917461 L-Histidine + 0.281354 L-Isoleucine + 0.189029 Potassium + 0.436303 L-Leucine + 0.332324 L-Lysine + 0.148832 L-Methionine + 0.00840103 Magnesium + 0.000215957 5,10-Methylenetetrahydrofolate + 0.000669178 Mn2+ + 9.68419e-05 Menaquinol 8 + 0.00177318 Nicotinamide adenine dinucleotide + 0.000432883 Nicotinamide adenine dinucleotide phosphate + 0.179414 L-Phenylalanine + 0.214074 L-Proline + 0.000215957 Pyridoxal 5'-phosphate + 0.000215957 Riboflavin + 0.208977 L-Serine + 0.004201 Sulfate + 0.000215957 5,6,7,8-Tetrahydrofolate + 0.000215957 Thiamine diphosphate + 0.245675 L-Threonine + 0.0550478 L-Tryptophan + 0.133541 L-Tyrosine + 0.0968419 Undecaprenyl-diphospho-N-acetylmuramoyl-(N-acetylglucosamine)-L-ala-D-glu-meso-2,6-diaminopimeloyl-D-ala-D-ala + 0.139553 UTP + 0.409798 L-Valine + 0.000330231 Zinc => 52.2462 ADP + 52.2462 H+ + 52.242 Phosphate + 0.749462 Diphosphate